EMBL GEMs Kitasatospora azatica KCTC 9699: Glycine, serine, alanine, and threonine metabolism
Organism: Kitasatospora azatica KCTC 9699
4 reactions and 5 genes.
The model file names no subsystems; reactions are grouped by the subsystem or pathway that their identifiers have in BiGG, VMH, KEGG or MetaCyc, so a group may be only a fragment of its pathway.

1. Glycine C acetyltransferase  irreversible, EC 2.3.1.37
   L-2-Amino-3-oxobutanoate + CoA -> Acetyl-CoA + Glycine  (cytosol)
   Genes: WP_035839974.1

2. HSDx, EC 1.1.1.3
   L-Homoserine + NAD+ <-> L-Aspartate 4-semialdehyde + H+ + NADH  (cytosol)
   Genes: WP_035845769.1

3. L-allo-Threonine Aldolase, EC 4.1.2.5
   L-Allo-threonine -> Acetaldehyde + Glycine  (cytosol)
   Genes: WP_035849612.1 or WP_035855044.1 or WP_051970211.1

4. Threonine aldolase, EC 4.1.2.5
   L-Threonine -> Acetaldehyde + Glycine  (cytosol)
   Genes: WP_035849612.1 or WP_035855044.1 or WP_051970211.1

Genes: WP_035839974.1, WP_035845769.1, WP_035849612.1, WP_035855044.1, WP_051970211.1